Organism: Dorcoceras hygrometricum
Source: PlantRegMap
Method: promoter motif matches that lie in conserved elements or pass the FunTFBS conservation filter

Targets with a functional binding site (FunTFBS) (6):
F511_07118, F511_24936, F511_31184, F511_38046, F511_38840, F511_40109

Targets with a motif in a conserved element (25):
F511_00425 F511_00518 F511_00887 F511_01071 F511_01795 F511_05819 F511_06687 F511_09313 F511_09898 F511_10006 F511_11168 F511_13816 F511_15665 F511_18305 F511_18711 F511_20605 F511_21066 F511_21491 F511_23492 F511_25339 F511_26180 F511_26658 F511_32025 F511_35553 F511_42441

Regulon: F511_21085 targets
